A KEGG organism pathway
Organism: Phalacrocorax aristotelis (European shag) (Eukaryotes > Animals > Birds > other Neoaves)
The steps and any description are KEGG's general ones. This genome's genes are matched to them by orthology.
Only part of this genome's gene assignments is listed here.

[Interactions and regulation (reference wiring, genes placed by orthology)]
  142056585 [TLR1] binds 142056342 [TLR2].
  142056342 [TLR2] activates RAC1 and the complex of MYD88 + TOLLIP + TIRAP.
  RAC1 activates PIK3CA group (PIK3CA, PIK3CB, PIK3CD, PIK3R2, PIK3R1, PIK3R3).
  PIK3CA group indirectly activates AKT2/AKT3/AKT1.
  AKT2/AKT3/AKT1 indirectly activates NFKB1/142051502 [RELA].
  NFKB1/142051502 [RELA] induces expression of 142048066 [IL1B], IL6, IL12A/IL12B, 142055917 [IL8], 142065934 [CCL5], 142056966 [CCL3] and 142065933 [CCL4].
  142056583 [TLR6] binds 142056342 [TLR2].
  MYD88 activates FADD and IRAK4.
  IRAK4 activates TRAF6.
  TRAF6 activates MAP3K7.
  MAP3K7 activates IKBKB, MAP2K3/MAP2K6 and MAP2K4/MAP2K7 by phosphorylation.
  IKBKB phosphorylates NFKBIA.
  NFKBIA inhibits NFKB1/142051502 [RELA].
  MAP2K4/MAP2K7 phosphorylates MAPK10/MAPK9/MAPK8.
  MAPK10/MAPK9/MAPK8 phosphorylates FOS/JUN.
  FOS/JUN induces expression of 142048066 [IL1B], IL6, IL12A/IL12B, 142055917 [IL8], 142065934 [CCL5], 142056966 [CCL3] and 142065933 [CCL4].
  MAP2K3/MAP2K6 phosphorylates MAPK11 group (MAPK11, MAPK12, MAPK13, MAPK14).
  MAPK11 group activates FOS/JUN.
  The complex of MYD88 + TIRAP activates TRAF6.
  TAB1 binds TAB2 and MAP3K7.
  The complex of IKBKB + CHUK + IKBKG activates NFKB1.
  RIPK1 inhibits TRAF6.
  MAP2K1/MAP2K2 phosphorylates MAPK1.
  MAPK1 activates FOS/JUN.
  TLR3 activates TICAM1.
  TICAM1 activates TRAF3 and the complex of TRAF6 + RIPK1.
  The complex of TRAF6 + RIPK1 activates MAP3K7.
  TRAF3 activates TBK1.
  142058415 [TLR7] binds MYD88.
  IRAK4 binds TRAF6.
  142050457 [IFNB] activates IFNAR1/IFNAR2.
  IFNAR1/IFNAR2 activates JAK1 and TYK2.
  TYK2 activates the complex of STAT2 + STAT1.
  JAK1 activates the complex of STAT2 + STAT1.

[Genes]
  PIK3CA (142059609): phosphatidylinositol-4,5-bisphosphate 3-kinase catalytic subunit alpha/beta/delta [K00922; EC 2.7.1.153]
  PIK3CB (142059935): phosphatidylinositol-4,5-bisphosphate 3-kinase catalytic subunit alpha/beta/delta [K00922; EC 2.7.1.153]
  PIK3CD (142066509): phosphatidylinositol-4,5-bisphosphate 3-kinase catalytic subunit alpha/beta/delta [K00922; EC 2.7.1.153]
  CTSK (142048421): cathepsin K [K01371; EC 3.4.22.38]
  FADD (142057991): FAS-associated death domain protein [K02373]
  NFKB1 (142056252): nuclear factor NF-kappa-B p105 subunit [K02580]
  PIK3R2 (142049233): phosphoinositide-3-kinase regulatory subunit alpha/beta/delta [K02649]
  PIK3R1 (142050821): phosphoinositide-3-kinase regulatory subunit alpha/beta/delta [K02649]
  PIK3R3 (142059214): phosphoinositide-3-kinase regulatory subunit alpha/beta/delta [K02649]
  RIPK1 (142053056): receptor-interacting serine/threonine-protein kinase 1 [K02861; EC 2.7.11.1]
  CD40 (142064163): tumor necrosis factor receptor superfamily member 5 [K03160]
  TRAF3 (142062058): TNF receptor-associated factor 3 [K03174]
  TRAF6 (142057738): TNF receptor-associated factor 6 [K03175; EC 2.3.2.27]
  MAP2K1 (142060493): mitogen-activated protein kinase kinase 1 [K04368; EC 2.7.12.2]
  MAP2K2 (142049604): mitogen-activated protein kinase kinase 2 [K04369; EC 2.7.12.2]
  MAPK1 (142065014): mitogen-activated protein kinase 1/3 [K04371; EC 2.7.11.24]
  FOS (142061898): proto-oncogene protein c-fos [K04379]
  CD14 (142061386): monocyte differentiation antigen CD14 [K04391]
  RAC1 (142062543): Ras-related C3 botulinum toxin substrate 1 [K04392]
  TAB1 (142049649): TAK1-binding protein 1 [K04403]
  TAB2 (142054847): TAK1-binding protein 2 [K04404]
  MAP3K7 (142054564): mitogen-activated protein kinase kinase kinase 7 [K04427; EC 2.7.11.25]
  MAP2K4 (142065509): mitogen-activated protein kinase kinase 4 [K04430; EC 2.7.12.2]
  MAP2K7 (142051167): mitogen-activated protein kinase kinase 7 [K04431; EC 2.7.12.2]
  MAP2K3 (142062445): mitogen-activated protein kinase kinase 3 [K04432; EC 2.7.12.2]
  MAP2K6 (142065226): mitogen-activated protein kinase kinase 6 [K04433; EC 2.7.12.2]
  MAPK10 (142056097): mitogen-activated protein kinase 8/9/10 (c-Jun N-terminal kinase) [K04440; EC 2.7.11.24]
  MAPK9 (142061558): mitogen-activated protein kinase 8/9/10 (c-Jun N-terminal kinase) [K04440; EC 2.7.11.24]
  MAPK8 (142063599): mitogen-activated protein kinase 8/9/10 (c-Jun N-terminal kinase) [K04440; EC 2.7.11.24]
  MAPK11 (142051760): p38 MAP kinase [K04441; EC 2.7.11.24]
  MAPK12 (142051761): p38 MAP kinase [K04441; EC 2.7.11.24]
  MAPK13 (142067014): p38 MAP kinase [K04441; EC 2.7.11.24]
  MAPK14 (142067015): p38 MAP kinase [K04441; EC 2.7.11.24]
  JUN (142059104): transcription factor AP-1 [K04448]
  AKT2 (142049032): RAC serine/threonine-protein kinase [K04456; EC 2.7.11.1]
  AKT3 (142055430): RAC serine/threonine-protein kinase [K04456; EC 2.7.11.1]
  AKT1 (142062095): RAC serine/threonine-protein kinase [K04456; EC 2.7.11.1]
  CHUK (142064487): inhibitor of nuclear factor kappa-B kinase subunit alpha [K04467; EC 2.7.11.10]
  142048066: interleukin 1 beta [K04519]
  MYD88 (142052349): myeloid differentiation primary response protein MyD88 [K04729]
  IRAK4 (142051669): interleukin-1 receptor-associated kinase 4 [K04733; EC 2.7.11.1]
  NFKBIA (142061833): NF-kappa-B inhibitor alpha [K04734]
  142051502: transcription factor p65 [K04735]
  IFNAR1 (142060449): interferon receptor 1 [K05130]
  IFNAR2 (142060463): interferon receptor 2 [K05131]
  142056585: toll-like receptor 1 [K05398]
  LY96 (142053497): lymphocyte antigen 96 [K05400]
  TLR3 (142056474): toll-like receptor 3 [K05401]
  TOLLIP (142057792): toll-interacting protein [K05402]
  TIRAP (142067531): toll-interleukin 1 receptor (TIR) domain-containing adaptor protein [K05403]
  142058415: toll-like receptor 7 [K05404]
  IL6 (142052637): interleukin 6 [K05405]
  IL12A (142059555): interleukin 12A [K05406]
  142056966: C-C motif chemokine 3 [K05408]
  TBK1 (142051629): TANK-binding kinase 1 [K05410; EC 2.7.11.10]
  CD86 (142063947): CD86 antigen [K05413]
  142050457: interferon-like [K05415]
  IL12B (142061255): interleukin 12B [K05425]
  TICAM1 (142049662): toll-like receptor adapter molecule 1 [K05842]
  SPP1 (142056110): secreted phosphoprotein 1 [K06250]
  IKBKB (142048110): inhibitor of nuclear factor kappa-B kinase subunit beta [K07209; EC 2.7.11.10]
  IKBKG (142050990): inhibitor of nuclear factor kappa-B kinase subunit gamma [K07210]
  142055917: interleukin-8 [K10030]
  142056342: toll-like receptor 2 type-2 [K10159]
  142056583: toll-like receptor 6 [K10169]
  JAK1 (142059076): Janus kinase 1 [K11217; EC 2.7.10.2]
  TYK2 (142048838): non-receptor tyrosine-protein kinase TYK2 [K11219; EC 2.7.10.2]
  STAT1 (142057598): signal transducer and activator of transcription 1 [K11220]
  STAT2 (142048742): signal transducer and activator of transcription 2 [K11221]
  142065934: C-C motif chemokine 5 [K12499]
  142065933: C-C motif chemokine 4 homolog [K12964]

This pathway is Toll-like receptor signaling pathway - Phalacrocorax aristotelis (European shag).
KEGG pathway parx04620
Class: Organismal Systems > Immune system

Specific families of pattern recognition receptors are responsible for detecting microbial pathogens and generating innate immune responses. Toll-like receptors (TLRs) are membrane-bound receptors identified as homologs of Toll in Drosophila. Mammalian TLRs are expressed on innate immune cells, such as macrophages and dendritic cells, and respond to the membrane components of Gram-positive or Gram-negative bacteria. Pathogen recognition by TLRs provokes rapid activation of innate immunity by inducing production of proinflammatory cytokines and upregulation of costimulatory molecules. TLR signaling pathways are separated into two groups: a MyD88-dependent pathway that leads to the production of proinflammatory cytokines with quick activation of NF-{kappa}B and MAPK, and a MyD88-independent pathway associated with the induction of IFN-beta and IFN-inducible genes, and maturation of dendritic cells with slow activation of NF-{kappa}B and MAPK.
